Organism: Winogradskyella flava. Proteins placed by automatic annotation (unreviewed entries).

Sub-pathway: heme O from protoheme
Step 1 of 1: heme o synthase (EC 2.5.1.141). Genes: cyoE (H7F21_00100, A0A842IRG7)
  heme b + (2E,6E)-farnesyl diphosphate + H2O = Fe(II)-heme o + diphosphate [RHEA:28070]

Pathway: heme O biosynthesis (porphyrin-containing compound metabolism) in Winogradskyella flava.
